MapMan bin: Solute transport > primary active transport > P-type ATPase superfamily > P3 family > P3A-type proton-translocating ATPase (AHA)
Species: Lactuca sativa
Database: MapMan bin assignment (PLAZA 5.0)
Identifier: 24.1.2.3.1
Parent bin: Solute transport > primary active transport > P-type ATPase superfamily > P3 family

Genes assigned to this bin (9):
- Lsat_1_v5_gn_1_31841
- Lsat_1_v5_gn_5_19060
- Lsat_1_v5_gn_5_85480
- Lsat_1_v5_gn_3_101980
- Lsat_1_v5_gn_8_68180
- Lsat_1_v5_gn_3_131620
- Lsat_1_v5_gn_5_90761
- Lsat_1_v5_gn_6_65981
- Lsat_1_v5_gn_4_85900
